Tachypnea
Mus musculus, Rat Genome Database disease ontology annotations

Increased RESPIRATORY RATE.

Identifier: DOID:9008811
Synonyms: Tachypneas
Parent terms: is a Respiratory Signs and Symptoms; is a Respiration Disorders
Evidence codes: ISO sequence orthology

Genes annotated directly (26):
- Pclo (piccolo (presynaptic cytomatrix protein)): ISO from ClinVar PMID:25741868
- Sting1 (stimulator of interferon response cGAMP interactor 1): ISO from ClinVar PMID:25741868
- Sftpc (surfactant associated protein C): ISO from ClinVar PMID:11893657
- Kansl1 (KAT8 regulatory NSL complex subunit 1): ISO from ClinVar
- Crebbp (CREB binding protein): ISO from ClinVar PMID:25741868
- Mtfmt (mitochondrial methionyl-tRNA formyltransferase): ISO from ClinVar PMID:21907147
- Ltbp4 (latent transforming growth factor beta binding protein 4): ISO from ClinVar PMID:25741868
- Spink1 (serine peptidase inhibitor, Kazal type 1): ISO from ClinVar PMID:10691414
- Col1a2 (collagen, type I, alpha 2): ISO from ClinVar PMID:16705691
- Ca5a (carbonic anhydrase 5A): ISO from ClinVar PMID:25741868
- Vhl (von Hippel-Lindau tumor suppressor): ISO from ClinVar PMID:10878807
- Stat3 (signal transducer and activator of transcription 3): ISO from ClinVar PMID:17676033
- Pla2g6 (phospholipase A2, group VI): ISO from ClinVar PMID:19138334
- Chd4 (chromodomain helicase DNA binding protein 4): ISO from ClinVar PMID:25741868
- C2cd3 (C2 calcium-dependent domain containing 3): ISO from ClinVar PMID:25741868
- Ezh1 (enhancer of zeste 1 polycomb repressive complex 2 subunit): ISO from ClinVar PMID:25741868
- Pik3ca (phosphatidylinositol-4,5-bisphosphate 3-kinase catalytic subunit alpha): ISO from ClinVar PMID:22209294
- Rab3gap2 (RAB3 GTPase activating protein subunit 2): ISO from ClinVar PMID:25741868
- Auts2 (autism susceptibility candidate 2): ISO from ClinVar PMID:25741868
- Tmem70 (transmembrane protein 70): ISO from ClinVar PMID:17576681
- Fgd1 (FYVE, RhoGEF and PH domain containing 1): ISO from ClinVar PMID:11093277
- Hmgcl (3-hydroxy-3-methylglutaryl-Coenzyme A lyase): ISO from ClinVar PMID:12746442
- Dock8 (dedicator of cytokinesis 8): ISO from ClinVar PMID:25741868
- Oxct1 (3-oxoacid CoA transferase 1): ISO from ClinVar PMID:25741868
- Smpd1 (sphingomyelin phosphodiesterase 1, acid lysosomal): ISO from ClinVar PMID:25741868
- Ighmbp2 (immunoglobulin mu DNA binding protein 2): ISO from ClinVar PMID:14681881
